# O-Antigen nucleotide sugar biosynthesis - Methylomonas sp. LW13
KEGG pathway metl00541
Organism: Methylomonas sp. LW13 (Prokaryotes > Bacteria > other Gammaproteobacteria > Methylomonas)
Derived from the reference map by orthology, which does not show that the pathway is active here.
Class: Metabolism > Glycan biosynthesis and metabolism

ADP-LDmanHep biosynthesis, sedoheptulose-7P => ADP-LDmanHep (module M00064, complete in this genome):
1) Sedoheptulose 7-phosphate <=> D-glycero-beta-D-manno-Heptose 7-phosphate (R05645, EC 5.3.1.28). Catalysed by D-sedoheptulose 7-phosphate isomerase: U737_03415, U737_04490, U737_23090.
2) D-glycero-beta-D-manno-Heptose 7-phosphate => D-glycero-beta-D-manno-Heptose 1,7-bisphosphate. ATP + D-glycero-beta-D-manno-Heptose 7-phosphate <=> ADP + D-glycero-beta-D-manno-Heptose 1,7-bisphosphate (R05646, EC 2.7.1.167). Catalysed by D-beta-D-heptose 7-phosphate kinase / D-beta-D-heptose 1-phosphate adenosyltransferase: hldE (U737_24010).
3) D-glycero-beta-D-manno-Heptose 1,7-bisphosphate => D-glycero-beta-D-manno-Heptose 1-phosphate. D-glycero-beta-D-manno-Heptose 1,7-bisphosphate + H2O <=> D-glycero-beta-D-manno-Heptose 1-phosphate + Orthophosphate (R05647, EC 3.1.3.82). Catalysed by D-glycero-D-manno-heptose 1,7-bisphosphate phosphatase: U737_03515, U737_23155.
4) D-glycero-beta-D-manno-Heptose 1-phosphate => ADP-D-glycero-beta-D-manno-heptose. ATP + D-glycero-beta-D-manno-Heptose 1-phosphate <=> Diphosphate + ADP-D-glycero-beta-D-manno-heptose (R05644, EC 2.7.7.70). Catalysed by D-beta-D-heptose 7-phosphate kinase / D-beta-D-heptose 1-phosphate adenosyltransferase: hldE.
5) ADP-D-glycero-beta-D-manno-heptose <=> ADP-L-glycero-beta-D-manno-heptose (R05176, EC 5.1.3.20). Catalysed by ADP-L-glycero-D-manno-heptose 6-epimerase: U737_08015.

CMP-KDO biosynthesis, ribulose-5P => CMP-KDO (module M00063, complete in this genome):
1) D-Ribulose 5-phosphate <=> D-Arabinose 5-phosphate. D-Arabinose 5-phosphate <=> D-Ribulose 5-phosphate (R01530, EC 5.3.1.13). Catalysed by arabinose-5-phosphate isomerase: U737_21570.
2) D-Arabinose 5-phosphate => 3-Deoxy-D-manno-octulosonate 8-phosphate. 3-Deoxy-D-manno-octulosonate 8-phosphate + Orthophosphate <=> Phosphoenolpyruvate + D-Arabinose 5-phosphate + H2O (R03254, EC 2.5.1.55). Catalysed by 2-dehydro-3-deoxyphosphooctonate aldolase (KDO 8-P synthase): U737_05690.
3) 3-Deoxy-D-manno-octulosonate 8-phosphate => 3-Deoxy-D-manno-octulosonate. 3-Deoxy-D-manno-octulosonate 8-phosphate + H2O <=> 3-Deoxy-D-manno-octulosonate + Orthophosphate (R03350, EC 3.1.3.45). Catalysed by 3-deoxy-D-manno-octulosonate 8-phosphate phosphatase (KDO 8-P phosphatase): kdsC (U737_21565).
4) 3-Deoxy-D-manno-octulosonate => CMP-3-deoxy-D-manno-octulosonate. CTP + 3-Deoxy-D-manno-octulosonate <=> Diphosphate + CMP-3-deoxy-D-manno-octulosonate (R03351, EC 2.7.7.38). Catalysed by 3-deoxy-manno-octulosonate cytidylyltransferase (CMP-KDO synthetase): U737_11475.

dTDP-L-Rha biosynthesis, Glc-1P => dTDP-L-Rha (module M00793, complete in this genome):
1) D-Glucose 1-phosphate => dTDP-glucose. dTTP + D-Glucose 1-phosphate <=> Diphosphate + dTDP-glucose (R02328, EC 2.7.7.24). Catalysed by glucose-1-phosphate thymidylyltransferase: rfbA (U737_15775).
2) dTDP-glucose => dTDP-4-oxo-6-deoxy-D-glucose. dTDP-glucose <=> dTDP-4-oxo-6-deoxy-D-glucose + H2O (R06513, EC 4.2.1.46). Catalysed by dTDP-glucose 4,6-dehydratase: rfbB (U737_15785).
3) dTDP-4-oxo-6-deoxy-D-glucose <=> dTDP-4-dehydro-beta-L-rhamnose (R06514, EC 5.1.3.13). Catalysed by dTDP-4-dehydrorhamnose 3,5-epimerase: rfbC (U737_15770).
4) dTDP-4-dehydro-beta-L-rhamnose => dTDP-L-rhamnose. dTDP-L-rhamnose + NADP+ <=> dTDP-4-dehydro-beta-L-rhamnose + NADPH + H+ (R02777, EC 1.1.1.133). Catalysed by dTDP-4-dehydrorhamnose reductase: U737_15780.

GDP-DDmanHep biosynthesis, sedoheptulose-7P => GDP-DDmanHep (module M01028, complete in this genome):
1) Sedoheptulose 7-phosphate <=> D-glycero-alpha-D-manno-Heptose 7-phosphate (R09769, EC 5.3.1.28). Catalysed by D-sedoheptulose 7-phosphate isomerase: U737_03415, U737_04490, U737_23090.
2) D-glycero-alpha-D-manno-Heptose 7-phosphate => D-glycero-alpha-D-manno-Heptose 1,7-bisphosphate. D-glycero-alpha-D-manno-Heptose 7-phosphate + ATP <=> D-glycero-alpha-D-manno-Heptose 1,7-bisphosphate + ADP (R09770, EC 2.7.1.168). Catalysed by D-glycero-alpha-D-manno-heptose-7-phosphate kinase: U737_03390.
3) D-glycero-alpha-D-manno-Heptose 1,7-bisphosphate => D-glycero-alpha-D-manno-Heptose 1-phosphate. D-glycero-alpha-D-manno-Heptose 1,7-bisphosphate + H2O <=> D-glycero-alpha-D-manno-Heptose 1-phosphate + Orthophosphate (R09771, EC 3.1.3.83). Catalysed by D-glycero-D-manno-heptose 1,7-bisphosphate phosphatase: U737_03515, U737_23155.
4) D-glycero-alpha-D-manno-Heptose 1-phosphate => GDP-D-glycero-alpha-D-manno-heptose. D-glycero-alpha-D-manno-Heptose 1-phosphate + GTP <=> GDP-D-glycero-alpha-D-manno-heptose + Diphosphate (R09772, EC 2.7.7.71). Catalysed by D-glycero-alpha-D-manno-heptose 1-phosphate guanylyltransferase: U737_03410.

GDP-L-Fuc biosynthesis, GDP-Man => GDP-L-Fuc (module M01016, complete in this genome):
1) GDP-mannose => GDP-4-dehydro-6-deoxy-D-mannose. GDP-mannose <=> GDP-4-dehydro-6-deoxy-D-mannose + H2O (R00888, EC 4.2.1.47). Catalysed by GDPmannose 4,6-dehydratase: gmd (U737_07455).
2) GDP-4-dehydro-6-deoxy-D-mannose => GDP-L-fucose. GDP-L-fucose + NADP+ <=> GDP-4-dehydro-6-deoxy-D-mannose + NADPH + H+ (R05692, EC 1.1.1.271). Catalysed by GDP-L-fucose synthase: U737_07460.

CDP-Abe biosynthesis, Glc-1P => CDP-Abe (module M01030, partly present):
1) D-Glucose 1-phosphate <=> CDP-glucose. CTP + D-Glucose 1-phosphate <=> Diphosphate + CDP-glucose (R00956, EC 2.7.7.33). Catalysed by glucose-1-phosphate cytidylyltransferase: rfbF (U737_15745).
2) CDP-glucose => CDP-4-dehydro-6-deoxy-D-glucose. CDP-glucose <=> CDP-4-dehydro-6-deoxy-D-glucose + H2O (R02426, EC 4.2.1.45). Catalysed by CDP-glucose 4,6-dehydratase: rfbG (U737_15740).
3) CDP-4-dehydro-6-deoxy-D-glucose => CDP-4-dehydro-3,6-dideoxy-D-glucose. CDP-4-dehydro-3,6-dideoxy-D-glucose + NAD+ + H2O <=> CDP-4-dehydro-6-deoxy-D-glucose + NADH + H+ (R03391, EC 1.17.1.1). Catalysed by CDP-4-dehydro-6-deoxyglucose reductase, E1: U737_03405, rfbH (U737_15735). Alternatively: CDP-4-dehydro-3,6-dideoxy-D-glucose + NADP+ + H2O <=> CDP-4-dehydro-6-deoxy-D-glucose + NADPH + H+ (R03392, EC 1.17.1.1). Catalysed by CDP-4-dehydro-6-deoxyglucose reductase, E1: U737_03405, rfbH.
4) CDP-4-dehydro-3,6-dideoxy-D-glucose => CDP-abequose. Reaction R08711. No gene is listed for this step.

UDP-GalNAcA biosynthesis, UDP-GlcNAc => UDP-GalNAcA (module M01036, partly present):
1) UDP-N-acetyl-alpha-D-glucosamine => UDP-N-acetyl-2-amino-2-deoxy-D-glucuronate. UDP-N-acetyl-alpha-D-glucosamine + 2 NAD+ + H2O <=> UDP-N-acetyl-2-amino-2-deoxy-D-glucuronate + 2 NADH + 2 H+ (R00421, EC 1.1.1.136). Catalysed by UDP-N-acetyl-D-glucosamine/UDP-N-acetyl-D-galactosamine dehydrogenase: tviB (U737_08255).
2) UDP-N-acetyl-2-amino-2-deoxy-D-glucuronate <=> UDP-N-acetyl-D-galactosaminuronic acid. Reaction R08706. No gene is listed for this step.
3) From the substrate of step 1: UDP-N-acetyl-alpha-D-glucosamine => UDP-N-acetyl-D-galactosamine. Reaction R00418. No gene is listed for this step.
4) UDP-N-acetyl-D-galactosamine => UDP-N-acetyl-D-galactosaminuronic acid. UDP-N-acetyl-D-galactosamine + 2 NAD+ + H2O <=> UDP-N-acetyl-D-galactosaminuronic acid + 2 NADH + 2 H+ (R06894, EC 1.1.1.-). Catalysed by UDP-N-acetyl-D-glucosamine/UDP-N-acetyl-D-galactosamine dehydrogenase: tviB.

Further reactions:
- UDP-glucose => UDP-glucuronate. UDP-glucose + H2O + 2 NAD+ <=> UDP-glucuronate + 2 NADH + 2 H+ (R00286, EC 1.1.1.22). Catalysed by UDPglucose 6-dehydrogenase: U737_22815.
- dTDP-4-oxo-6-deoxy-D-glucose => dTDP-4-amino-4,6-dideoxy-D-galactose. dTDP-4-amino-4,6-dideoxy-D-galactose + 2-Oxoglutarate <=> dTDP-4-oxo-6-deoxy-D-glucose + L-Glutamate (R04438, EC 2.6.1.59). Catalysed by dTDP-4-amino-4,6-dideoxygalactose transaminase: U737_15655.
- UDP-N-acetyl-alpha-D-glucosamine <=> UDP-N-acetyl-D-mannosamine (R00420, EC 5.1.3.14). Catalysed by UDP-N-acetylglucosamine 2-epimerase (non-hydrolysing): U737_18480.
- D-Mannose 1-phosphate <=> GDP-mannose. GTP + D-Mannose 1-phosphate <=> Diphosphate + GDP-mannose (R00885, EC 2.7.7.13). Catalysed by mannose-1-phosphate guanylyltransferase / mannose-6-phosphate isomerase: U737_09030.
- N-Acetyl-alpha-D-glucosamine 1-phosphate => UDP-N-acetyl-alpha-D-glucosamine. UTP + N-Acetyl-alpha-D-glucosamine 1-phosphate <=> Diphosphate + UDP-N-acetyl-alpha-D-glucosamine (R00416, EC 2.7.7.23). Catalysed by bifunctional UDP-N-acetylglucosamine pyrophosphorylase / glucosamine-1-phosphate N-acetyltransferase: glmU (U737_23700).

Modules complete in this genome:
- CMP-KDO biosynthesis, ribulose-5P => CMP-KDO (M00063)
- ADP-LDmanHep biosynthesis, sedoheptulose-7P => ADP-LDmanHep (M00064)
- dTDP-L-Rha biosynthesis, Glc-1P => dTDP-L-Rha (M00793)
- GDP-L-Fuc biosynthesis, GDP-Man => GDP-L-Fuc (M01016)
- GDP-DDmanHep biosynthesis, sedoheptulose-7P => GDP-DDmanHep (M01028)
